MapMan bin: Solute transport > primary active transport > V-type ATPase complex > membrane V0 subcomplex > subunit a
Species: Anthoceros agrestis
Database: MapMan bin assignment (PLAZA 5.0)
Identifier: 24.1.1.1.1
Parent bin: Solute transport > primary active transport > V-type ATPase complex > membrane V0 subcomplex

Genes assigned to this bin (2):
- AagrBONN_evm.TU.Sc2ySwM_344.5304
- AagrBONN_evm.TU.Sc2ySwM_362.365
